A KEGG organism pathway
Organism: Alysiella crassa (Prokaryotes > Bacteria > Betaproteobacteria > Alysiella)
Genes are placed on KEGG's reference pathway by orthology. The organism may not use every step.

## Reaction sequence 1
1) D-Fructose 6-phosphate => D-Glucosamine 6-phosphate. L-Glutamine + D-Fructose 6-phosphate <=> L-Glutamate + D-Glucosamine 6-phosphate (R00768, EC 2.6.1.16). Catalysed by glutamine---fructose-6-phosphate transaminase (isomerizing): glmS (LVJ80_02145).
2) D-Glucosamine 6-phosphate <=> alpha-D-Glucosamine 1-phosphate. alpha-D-Glucosamine 1-phosphate <=> D-Glucosamine 6-phosphate (R02060, EC 5.4.2.10). Catalysed by phosphoglucosamine mutase: glmM (LVJ80_08090).
3) alpha-D-Glucosamine 1-phosphate => N-Acetyl-alpha-D-glucosamine 1-phosphate. Acetyl-CoA + alpha-D-Glucosamine 1-phosphate <=> CoA + N-Acetyl-alpha-D-glucosamine 1-phosphate (R05332, EC 2.3.1.157). Catalysed by bifunctional UDP-N-acetylglucosamine pyrophosphorylase / glucosamine-1-phosphate N-acetyltransferase: glmU (LVJ80_02160).
4) N-Acetyl-alpha-D-glucosamine 1-phosphate => UDP-N-acetyl-alpha-D-glucosamine. UTP + N-Acetyl-alpha-D-glucosamine 1-phosphate <=> Diphosphate + UDP-N-acetyl-alpha-D-glucosamine (R00416, EC 2.7.7.23). Catalysed by bifunctional UDP-N-acetylglucosamine pyrophosphorylase / glucosamine-1-phosphate N-acetyltransferase: glmU.
5) UDP-N-acetyl-alpha-D-glucosamine => UDP-N-acetyl-3-(1-carboxyvinyl)-D-glucosamine. Phosphoenolpyruvate + UDP-N-acetyl-alpha-D-glucosamine <=> UDP-N-acetyl-3-(1-carboxyvinyl)-D-glucosamine + Orthophosphate (R00660, EC 2.5.1.7). Catalysed by UDP-N-acetylglucosamine 1-carboxyvinyltransferase: murA (LVJ80_13580).
6) UDP-N-acetyl-3-(1-carboxyvinyl)-D-glucosamine => UDP-N-acetylmuramate. UDP-N-acetylmuramate + NAD+ <=> UDP-N-acetyl-3-(1-carboxyvinyl)-D-glucosamine + NADH + H+ (R03191, EC 1.3.1.98). Catalysed by UDP-N-acetylmuramate dehydrogenase: murB (LVJ80_01150). Alternatively: UDP-N-acetylmuramate + NADP+ <=> UDP-N-acetyl-3-(1-carboxyvinyl)-D-glucosamine + NADPH + H+ (R03192, EC 1.3.1.98). Catalysed by UDP-N-acetylmuramate dehydrogenase: murB.

## Reaction sequence 2
1) 1,6-Anhydro-N-acetyl-beta-muramate => N-Acetylmuramic acid 6-phosphate. ATP + 1,6-Anhydro-N-acetyl-beta-muramate + H2O <=> ADP + N-Acetylmuramic acid 6-phosphate (R12755, EC 2.7.1.170). Catalysed by anhydro-N-acetylmuramic acid kinase: LVJ80_10435.
2) N-Acetylmuramic acid 6-phosphate => N-Acetylmuramate. N-Acetylmuramic acid 6-phosphate + H2O <=> N-Acetylmuramate + Orthophosphate (R11785, EC 3.1.3.105). Catalysed by N-acetyl-D-muramate 6-phosphate phosphatase: LVJ80_00440.
3) N-Acetylmuramate => N-Acetylmuramic acid alpha-1-phosphate. N-Acetylmuramate + ATP <=> N-Acetylmuramic acid alpha-1-phosphate + ADP (R11024, EC 2.7.1.221). Catalysed by N-acetylmuramate 1-kinase: amgK (LVJ80_03350).
4) N-Acetylmuramic acid alpha-1-phosphate => UDP-N-acetylmuramate. N-Acetylmuramic acid alpha-1-phosphate + UTP <=> UDP-N-acetylmuramate + Diphosphate (R11025, EC 2.7.7.99). Catalysed by N-acetyl-alpha-D-muramate 1-phosphate uridylyltransferase: murU (LVJ80_03320).

## Reaction sequence 3 (genes listed for only part of it)
1) alpha-D-Glucose => alpha-D-Glucose 6-phosphate. ATP + alpha-D-Glucose <=> ADP + alpha-D-Glucose 6-phosphate (R01786, EC 2.7.1.2). Catalysed by glucokinase: LVJ80_01360.
2) alpha-D-Glucose 6-phosphate <=> D-Glucose 1-phosphate. Reaction R00959. No gene is listed for this step.
3) D-Glucose 1-phosphate <=> UDP-glucose. UTP + D-Glucose 1-phosphate <=> Diphosphate + UDP-glucose (R00289, EC 2.7.7.9). Catalysed by UTP--glucose-1-phosphate uridylyltransferase: galU (LVJ80_00855).

## Further reactions
* D-Mannose 6-phosphate <=> D-Mannose 1-phosphate (R01818, EC 5.4.2.8). Catalysed by phosphomannomutase: LVJ80_09080.
* alpha-D-Galactose => alpha-D-Galactose 1-phosphate. ATP + alpha-D-Galactose <=> ADP + alpha-D-Galactose 1-phosphate (R01092, EC 2.7.1.6). Catalysed by galactokinase: galK (LVJ80_07130).
* UDP-glucose <=> UDP-alpha-D-galactose (R00291, EC 5.1.3.2). Catalysed by UDP-glucose 4-epimerase: galE (LVJ80_00535).
* N-Acetyl-D-glucosamine => N-Acetyl-alpha-D-glucosamine 1-phosphate. N-Acetyl-D-glucosamine + ATP <=> N-Acetyl-alpha-D-glucosamine 1-phosphate + ADP (R08968, EC 2.7.1.162, 2.7.1.-). Catalysed by N-acetylmuramate 1-kinase: amgK.
* Chitobiose => N-Acetyl-D-glucosamine. Chitobiose + H2O <=> 2 N-Acetyl-D-glucosamine (R00022, EC 3.2.1.52). Catalysed by beta-N-acetylhexosaminidase: nagZ (LVJ80_04325).
* D-Glucose 1-phosphate <=> ADP-glucose. ATP + D-Glucose 1-phosphate <=> Diphosphate + ADP-glucose (R00948, EC 2.7.7.27). Catalysed by glucose-1-phosphate adenylyltransferase: glgC (LVJ80_00105).
* D-Mannose => D-Mannose 6-phosphate. Protein N(pi)-phospho-L-histidine + D-Mannose <=> Protein histidine + D-Mannose 6-phosphate (R02630, EC 2.7.1.191). Catalysed by mannose PTS system EIIA component: LVJ80_05915.
* D-Fructose => D-Fructose 6-phosphate. ATP + D-Fructose <=> ADP + D-Fructose 6-phosphate (R00760, EC 2.7.1.4). Catalysed by fructokinase: LVJ80_08140.

## Other genes on the map
* LVJ80_06735: polysaccharide biosynthesis protein [K15894; EC 4.2.1.115]
* pseB (LVJ80_07155): UDP-N-acetylglucosamine 4,6-dehydratase (inverting) [K15894; EC 4.2.1.115]
* pseF (LVJ80_07145): pseudaminic acid cytidylyltransferase [K15899; EC 2.7.7.81]

The pathway described above: Amino sugar and nucleotide sugar metabolism - Alysiella crassa
KEGG pathway acrs00520
Class: Metabolism > Glycan biosynthesis and metabolism

## Modules complete in this genome
* UDP-Gal biosynthesis, Gal => UDP-Gal (M00554)
* UDP-GlcNAc biosynthesis, prokaryotes, Fru-6P => UDP-GlcNAc (M00909)
* UDP-MurNAc biosynthesis, Fru-6P => UDP-MurNAc (M00995)
* UDP-MurNAc biosynthesis, anhMurNAc => UDP-MurNAc (M00996)
